Organism: Homo sapiens
Modification: phosphorylation
Evidence: text mining, prediction, high-throughput screens or automatic expansion of pathway diagrams; not curated as such by hand; the effect may be indirect

Proteins and sites reported downstream:
1. BIRC5: Thr34 [Sparser; PMID 11733216, 21289859]
2. LBR: Ser71 [Sparser; PMID 20576617]

Upstream protein: ZC3H12D
Protein name: Probable ribonuclease ZC3H12D